Starch biosynthesis

Organism: Oryza glumaepatula
Source: Plant Reactome R-OGU-1119477; GO: starch biosynthetic process (GO:0019252)

Inferred computationally, by protein orthology, from the curated rice pathway; names of forms and residue numbers follow that pathway's proteins.

Parent pathway: Carbohydrate metabolism; Root gravitropism; Regulatory network of nutrient accumulation

Steps, following the curated links (steps without a link are placed after those that make their inputs):

Step 1: Glucose-6-phosphate isomerase
Reaction: Fru(6)P → G6P
Compartment: cytosol
Where:
  Fru(6)P = beta-D-fructofuranose 6-phosphate(2-)
  G6P = alpha-D-glucose 6-phosphate(2-)

Step 2: Glucose-6-phosphate/phosphate transport
Reaction: G6P [cytosol] → G6P [amyloplast]
Catalysed by: OsGPT [amyloplast], glucose-6-phosphate transmembrane transporter activity
Where:
  OsGPT = any of OGLUM08G05360, OGLUM07G16330

Step 3: Phosphoglucomutase
Reaction: G6P → G1P
Compartment: cytosol
Catalysed by: phosphoglucomutase, phosphoglucomutase activity (EC 5.4.2.2)
Where:
  G1P = alpha-D-glucose 1-phosphate(2-)
  phosphoglucomutase = any of OGLUM03G32000, OGLUM10G04380
Follows, from another pathway: UTP--glucose-1-phosphate uridylyltransferase (in Galactose degradation II)
Leads to: step 4, step 6
Leads on, in another pathway, to: UTP--glucose-1-phosphate uridylyltransferase (in Galactose degradation II); alpha-D-glucose 6-phosphate <=> fructose-6-phosphate [cytosol] (in Cytosolic glycolysis); UTP--glucose-1-phosphate uridylyltransferase (in Sucrose biosynthesis)

Step 4: ADP-glucose pyrophosphorylase (AGPase)
Reaction: G1P + H+ + ATP → ADP-D-glucose + PPi
Compartment: cytosol
Catalysed by: AGPase-cytosolic, glucose-1-phosphate adenylyltransferase activity (EC 2.7.7.27)
Where:
  ADP-D-glucose = ADP alpha-D-glucoside
  AGPase-cytosolic = complex of 2 OGLUM01G27530, 2 OGLUM08G12560

Step 5: Transport of ADP-glucose
Reaction: ADP-D-glucose [cytosol] → ADP-alpha-D-glucose [amyloplast]
Where:
  ADP-alpha-D-glucose = ADP alpha-D-glucoside

Step 6: Glucose-1-phosphate adenylyltransferase (amyloplast)
Reaction: G1P + ATP + H+ → PPi + ADP-alpha-D-glucose
Compartment: amyloplast
Catalysed by: AGPase-amyloplast-located, glucose-1-phosphate adenylyltransferase activity (EC 2.7.7.27)
Where:
  AGPase-amyloplast-located = complex of 2 OGLUM09G05220, 2 AGPL
  AGPL = any of OGLUM03G32900, OGLUM05G28600, OGLUM07G07800

Step 7: Starch synthase (amyloplast)
Reaction: ADP-alpha-D-glucose + (1,4-alpha-glycosyl)n → (1,4-alpha-glycosyl)n + ADP + H+
Compartment: amyloplast
Catalysed by: soluble Starch Synthase (SSs), alpha-1,4-glucan glucosyltransferase (ADP-glucose donor) activity (EC 2.4.1.21)
Inhibited by: OGLUM01G41940
Where:
  (1,4-alpha-glycosyl)n = (1->4)-alpha-D-glucan
  soluble Starch Synthase (SSs) = any of OGLUM04G25800, OGLUM10G10900, OGLUM05G25180, OGLUM01G33230, OGLUM06G04130, soluble Starch Synthase (SSIIIA/SSIII-2) (OGLUM08G05570), soluble Starch Synthase (SSII-3/SSIIa) (OGLUM06G08830), soluble Starch Synthase (SSII-2/SSIIb) (OGLUM02G32940)
Leads to: step 8

Step 8: Amylopectin formation is catalyzed by the starch branching enzyme (SBE), starch de-branching (DBE) enzymes/Isoamylase (ISA), and pullulanase.
Reaction: (1,4-alpha-glycosyl)n → amylopectin
Compartment: amyloplast
Catalysed by: SBE and DBE enzymes, 1,4-alpha-glucan branching enzyme activity (EC 2.4.1.18)
Where:
  SBE and DBE enzymes = any of OGLUM02G19180, OGLUM06G15640, SBE1 (OGLUM06G29370), ISA1 (OGLUM08G22090), ISA2 (OGLUM05G16350), ISA3 (OGLUM09G13950), OGLUM04G01860

Step 9: Amylose biosynthesis by Granule-Bound Starch Synthase (GBSS)
Reaction: ADP-alpha-D-glucose + (1,4-alpha-glycosyl)n → amylose + ADP + H+
Compartment: amyloplast
Catalysed by: granule-bound Starch Synthase (GBSS), alpha-1,4-glucan glucosyltransferase (ADP-glucose donor) activity (EC 2.4.1.21)
Where:
  granule-bound Starch Synthase (GBSS) = any of granule-bound starch synthase 1 (GBSSI, or Waxy) (OGLUM06G02020), OGLUM07G10960

Step 10: Phosphoglucomutase (plastid stroma)
Reaction: G6P → G1P
Compartment: amyloplast
Catalysed by: phosphoglucomutase, phosphoglucomutase activity (EC 5.4.2.2)
Follows, from another pathway: UTP--glucose-1-phosphate uridylyltransferase (in Galactose degradation II)

Step 11: Transport of ADP from amyloplast to cytosol
Reaction: ADP [amyloplast] → ADP [cytosol]
Catalysed by: OGLUM02G07860 [amyloplast], purine nucleotide-sugar transmembrane transporter activity

Genes (31): OGLUM01G27530, OGLUM01G33230, OGLUM01G41940, OGLUM02G07860, OGLUM02G19180, OGLUM02G32940, OGLUM03G32000, OGLUM03G32900, OGLUM04G01860, OGLUM04G25800, OGLUM05G16350, OGLUM05G25180, OGLUM05G28600, OGLUM06G02020, OGLUM06G04130, OGLUM06G07980, OGLUM06G08830, OGLUM06G15640, OGLUM06G16020, OGLUM06G29370, OGLUM07G07800, OGLUM07G10960, OGLUM07G16330, OGLUM08G05360, OGLUM08G05570, OGLUM08G12560, OGLUM08G22090, OGLUM09G05220, OGLUM09G13950, OGLUM10G04380, OGLUM10G10900